Organism: Antarcticibacterium flavum. Proteins placed by automatic annotation (unreviewed entries).

Sub-pathway: lipid IV(A) from (3R)-3-hydroxytetradecanoyl-[acyl-carrier-protein] and UDP-N-acetyl-alpha-D-glucosamine
Step 2 of 6: UDP-3-O-acyl-N-acetylglucosamine deacetylase (EC 3.5.1.108); 3-hydroxyacyl-[acyl-carrier-protein] dehydratase (EC 4.2.1.59). Genes: lpxC (FHG64_01805, A0A5B7X0V8)
  a UDP-3-O-[(3R)-3-hydroxyacyl]-N-acetyl-alpha-D-glucosamine + H2O = a UDP-3-O-[(3R)-3-hydroxyacyl]-alpha-D-glucosamine + acetate [RHEA:67816]
  a (3R)-hydroxyacyl-[ACP] = a (2E)-enoyl-[ACP] + H2O [RHEA:13097]
Step 6 of 6: tetraacyldisaccharide 4'-kinase (EC 2.7.1.130). Genes: lpxK (FHG64_13805, A0A5B7X4I7)
  a lipid A disaccharide + ATP = a lipid IVA + ADP + H(+) [RHEA:67840]

Pathway: lipid IV(A) biosynthesis (glycolipid biosynthesis) in Antarcticibacterium flavum.
